L-proline degradation into L-glutamate in Celeribacter marinus

Class: Amino-acid degradation. Proteins placed by automatic annotation (unreviewed entries).

Sub-pathway: L-glutamate from L-proline
Step 2 of 2: L-glutamate gamma-semialdehyde dehydrogenase (EC 1.2.1.88); proline dehydrogenase (EC 1.5.5.2). Genes: IMCC12053_2757 (A0A0P0ACP1)
  L-glutamate 5-semialdehyde + NAD(+) + H2O = L-glutamate + NADH + 2 H(+) [RHEA:30235]
  L-proline + a quinone = (S)-1-pyrroline-5-carboxylate + a quinol + H(+) [RHEA:23784]
